Chromatin organisation > post-translational histone modification > histone deacetylation > SIRTUIN histone deacetylase
Micromonas commoda, MapMan bin assignment (PLAZA 5.0)

Identifier: 12.3.2.3
Parent bin: Chromatin organisation > post-translational histone modification > histone deacetylation

Genes assigned to this bin (3):
- MCO09G505
- MCO09G442
- MCO15G064
